# Integrated stress response (ISR) signaling pathway - Perognathus longimembris pacificus (Pacific pocket mouse)
KEGG pathway plop04156
Organism: Perognathus longimembris pacificus (Pacific pocket mouse) (Eukaryotes > Animals > Mammals > Rodents)
Derived from the reference map by orthology, which does not show that the pathway is active here.
Class: Cellular Processes > Cell growth and death

Genes:
* Eif2s1 (125363221): eukaryotic translation initiation factor 2 subunit 1 [K03237]
* Eif2s2 (125353387): translation initiation factor 2 subunit 2 [K03238]
* Eif2b1 (125349205): translation initiation factor eIF-2B subunit alpha [K03239]
* Eif2b5 (125352053): translation initiation factor eIF-2B subunit epsilon [K03240]
* Eif2b3 (125355066): translation initiation factor eIF-2B subunit gamma [K03241]
* Eif2s3 (125343588): translation initiation factor 2 subunit 3 [K03242]
* 125344558: translation initiation factor 2 subunit 3 [K03242]
* Eif2b4 (125356633): translation initiation factor eIF-2B subunit delta [K03680]
* Eif2b2 (125363250): translation initiation factor eIF-2B subunit beta [K03754]
* Hspa9 (125340108): stress-70 protein, mitochondrial [K04043]
* Hspd1 (125350434): 60 kDa heat shock protein, mitochondrial [K04077; EC 5.6.1.7]
* Hsp90ab1 (125352537): heat shock protein HSP 90-beta [K04079]
* Hsp90aa1 (125363295): LOW QUALITY PROTEIN: heat shock protein HSP 90-alpha [K04079]
* Atf4 (125358158): cyclic AMP-dependent transcription factor ATF-4 [K04374]
* Ddit3 (125362282): DNA damage-inducible transcript 3 protein [K04452]
* 125339729: tumor necrosis factor receptor superfamily member 10A/B [K04722]
* 125339733: tumor necrosis factor receptor superfamily member 10A/B [K04722]
* 125345760: serine/threonine-protein phosphatase PP1-gamma catalytic subunit-like [K06269; EC 3.1.3.16]
* Ppp1cc (125349126): serine/threonine-protein phosphatase PP1-gamma catalytic subunit isoform X1 [K06269; EC 3.1.3.16]
* Ppp1cb (125356603): serine/threonine-protein phosphatase PP1-beta catalytic subunit [K06269; EC 3.1.3.16]
* Ppp1ca (125361327): serine/threonine-protein phosphatase PP1-alpha catalytic subunit [K06269; EC 3.1.3.16]
* Mtor (125354571): serine/threonine-protein kinase mTOR [K07203; EC 2.7.11.1]
* Rptor (125366164): regulatory-associated protein of mTOR isoform X1 [K07204]
* Chac1 (125341177): glutathione-specific gamma-glutamylcyclotransferase [K07232; EC 4.3.2.7]
* Chac2 (125356455): glutathione-specific gamma-glutamylcyclotransferase [K07232; EC 4.3.2.7]
* 125367131: glutathione-specific gamma-glutamylcyclotransferase [K07232; EC 4.3.2.7]
* Mlst8 (125340827): target of rapamycin complex subunit LST8 [K08266]
* Ddit4 (125346440): DNA damage-inducible transcript 4 protein [K08270]
* 125342882: LOW QUALITY PROTEIN: gamma-aminobutyric acid receptor-associated protein-like 1 [K08341]
* 125352295: gamma-aminobutyric acid receptor-associated protein-like 2 [K08341]
* Gabarapl2 (125358174): gamma-aminobutyric acid receptor-associated protein-like 2 [K08341]
* Gabarap (125365250): gamma-aminobutyric acid receptor-associated protein [K08341]
* Lonp1 (125348575): lon protease homolog, mitochondrial isoform X1 [K08675; EC 3.4.21.53]
* Eif2ak3 (125356191): eukaryotic translation initiation factor 2-alpha kinase 3 [K08860; EC 2.7.11.1]
* Atf3 (125359739): cyclic AMP-dependent transcription factor ATF-3 isoform X1 [K09032]
* Atf5 (125368315): cyclic AMP-dependent transcription factor ATF-5 [K09044]
* Hspa5 (125348958): endoplasmic reticulum chaperone BiP [K09490; EC 5.6.1.10]
* Pmaip1 (125363917): phorbol-12-myristate-13-acetate-induced protein 1 [K10131]
* Bbc3 (125368306): bcl-2-binding component 3 isoform X1 [K10132]
* Telo2 (125340973): telomere length regulation protein TEL2 homolog [K11137]
* Ppp1r15a (125338851): protein phosphatase 1 regulatory subunit 15A [K14019]
* Akt1s1 (125338594): proline-rich AKT1 substrate 1 [K16184]
* Eif2ak1 (125366779): eukaryotic translation initiation factor 2-alpha kinase 1 [K16194; EC 2.7.11.1]
* Eif2ak2 (125356561): interferon-induced, double-stranded RNA-activated protein kinase [K16195; EC 2.7.11.1]
* Eif2ak4 (125340477): eukaryotic translation initiation factor 2-alpha kinase 4 [K16196; EC 2.7.11.1]
* Ppp1r15b (125359417): protein phosphatase 1 regulatory subunit 15B [K17558]
* Trib3 (125352349): tribbles homolog 3 [K19518]
* Grb10 (125346753): growth factor receptor-bound protein 10 [K20064]
* Deptor (125360958): DEP domain-containing mTOR-interacting protein [K20402]
* Tti1 (125353466): TELO2-interacting protein 1 homolog [K20403]
* Fgf21 (125338869): fibroblast growth factor 21 [K22429]
* Chchd2 (125338770): coiled-coil-helix-coiled-coil-helix domain-containing protein 2 [K22758]
* Chchd10 (125349443): coiled-coil-helix-coiled-coil-helix domain-containing protein 10, mitochondrial [K22759]
* 125349444: coiled-coil-helix-coiled-coil-helix domain-containing protein 10, mitochondrial [K22759]
* Oma1 (125355217): metalloendopeptidase OMA1, mitochondrial [K23010; EC 3.4.24.-]
